XMP biosynthesis via de novo pathway in Marinobacterium lutimaris

Class: Purine metabolism. Proteins placed by automatic annotation (unreviewed entries).

Sub-pathway: XMP from IMP
Step 1 of 1: IMP dehydrogenase (EC 1.1.1.205). Genes: guaB (SAMN05444390_103443, A0A1H6CEW4)
  IMP + NAD(+) + H2O = XMP + NADH + H(+) [RHEA:11708]
